A/V-type ATP synthase in Halohasta litchfieldiae tADL

Genome GCF_002788215.1 (Euryarchaeota); 8 of 8 orthologous groups present.

- NtpA, Archaeal/vacuolar-type H+-ATPase catalytic subunit A/Vma1 (COG1155; EC 7.1.2.2): HALTADL_RS09480 (WP_089670539.1, 585 aa)
- NtpB, Archaeal/vacuolar-type H+-ATPase subunit B/Vma2 (COG1156; EC 7.1.2.2): HALTADL_RS09485 (WP_089670538.1, 473 aa)
- NtpI, Archaeal/vacuolar-type H+-ATPase subunit I/STV1 (COG1269; EC 7.1.2.2): HALTADL_RS09455 (WP_089670544.1, 762 aa)
- NtpE, Archaeal/vacuolar-type H+-ATPase subunit E/Vma4 (COG1390; EC 7.1.2.2): HALTADL_RS09465 (WP_089670542.1, 193 aa)
- NtpD, Archaeal/vacuolar-type H+-ATPase subunit D/Vma8 (COG1394; EC 7.1.2.2): HALTADL_RS09525 (WP_089670531.1, 234 aa)
- NtpF, Archaeal/vacuolar-type H+-ATPase subunit F/Vma7 (COG1436; EC 7.1.2.2): HALTADL_RS09475 (WP_089670540.1, 108 aa)
- NtpC, Archaeal/vacuolar-type H+-ATPase subunit C/Vma6 (COG1527; EC 7.1.2.2): HALTADL_RS09470 (WP_089670541.1, 348 aa)
- NtpH, Archaeal/vacuolar-type H+-ATPase subunit H (COG2811; EC 7.1.2.2): HALTADL_RS09450 (WP_089670545.1, 110 aa)
